MapMan bin: Lipid metabolism > lipid A biosynthesis > lipid-A-disaccharide synthase (LpxB)
Species: Vaccinium macrocarpon
Database: MapMan bin assignment (PLAZA 5.0)
Identifier: 5.6.4
Parent bin: Lipid metabolism > lipid A biosynthesis

Genes assigned to this bin (1):
- vmacro09372
